# Nitrogen metabolism - Candidatus Methanomassiliicoccus intestinalis Issoire-Mx1
KEGG pathway mer00910
Organism: Candidatus Methanomassiliicoccus intestinalis Issoire-Mx1 (Prokaryotes > Archaea > Thermoplasmatota > Methanomassiliicoccus)
Derived from the reference map by orthology, which does not show that the pathway is active here.
Class: Metabolism > Energy metabolism

Reactions
Nitrogen => Ammonia. 16 ATP + Nitrogen + 8 Reduced ferredoxin + 8 H+ + 16 H2O <=> 16 Orthophosphate + 16 ADP + 8 Oxidized ferredoxin + 2 Ammonia + Hydrogen (R05185, EC 1.18.6.1). Catalysed by nitrogenase iron protein NifH: MMINT_06980.
Ammonia => L-Glutamine. ATP + L-Glutamate + Ammonia <=> ADP + Orthophosphate + L-Glutamine (R00253, EC 6.3.1.2). Catalysed by glutamine synthetase: MMINT_03850.
Hydroxylamine => Ammonia. Ammonia + NAD+ + H2O <=> Hydroxylamine + NADH + H+ (R00143, EC 1.7.99.1). Catalysed by hydroxylamine reductase: MMINT_12850.
